One subsystem of Gut microbiome atlas model msp_0961, a genome-scale metabolic model of unclassified Clostridiales 2 (metagenomic species pangenome msp_0961): 4 reactions.
The model file names no subsystems; reactions are grouped by the subsystem or pathway that their identifiers have in BiGG, VMH, KEGG or MetaCyc, so a group may be only a fragment of its pathway.

1. L-Tyrosine:2-oxoglutarate aminotransferase, EC 2.6.1.1, 2.6.1.1, 2.6.1.9, 2.6.1.5, 2.6.1.57, 2.6.1.9
   2-Oxoglutarate + L-Tyrosine <=> L-Glutamate + p-hydroxyphenylpyruvate  (cytosol)

2. 4-Coumarate:CoA ligase (AMP-forming), EC 6.2.1.12
   ATP + CoA + H+ + 4-Coumarate => PPi + AMP + 4-Coumaroyl-CoA  (cytosol)

3. Chorismate hydroxymutase, EC 5.4.4.2, 5.4.99.6
   Chorismate <=> Isochorismate  (cytosol)

4. 2-succinyl-5-enolpyruvyl-6-hydroxy-3-cyclohexene-1-carboxylate, EC 2.2.1.9
   2-Oxoglutarate + H+ + Isochorismate => CO2 + 2-Succinyl-5-enolpyruvyl-6-hydroxy-3-cyclohexene-1-carboxylate  (cytosol)

Subsystem: Ubiquinone and other terpenoid-quinone biosynthesis